Polyunsaturated fatty acid biosynthesis in Etheostoma spectabile

Class: Lipid metabolism. Proteins placed by automatic annotation (unreviewed entries).

Member: very-long-chain 3-oxoacyl-CoA synthase (EC 2.3.1.199). Genes: ELOVL5 (FQN60_015081, A0A5J5CSU2)
  a very-long-chain acyl-CoA + malonyl-CoA + H(+) = a very-long-chain 3-oxoacyl-CoA + CO2 + CoA [RHEA:32727]
  (5Z,8Z,11Z,14Z)-eicosatetraenoyl-CoA + malonyl-CoA + H(+) = (7Z,10Z,13Z,16Z)-3-oxodocosatetraenoyl-CoA + CO2 + CoA [RHEA:36475]
  (9Z,12Z)-octadecadienoyl-CoA + malonyl-CoA + H(+) = (11Z,14Z)-3-oxoicosa-11,14-dienoyl-CoA + CO2 + CoA [RHEA:36503]
  (9Z)-octadecenoyl-CoA + malonyl-CoA + H(+) = 3-oxo-(11Z)-eicosenoyl-CoA + CO2 + CoA [RHEA:36511]
  (9Z,12Z,15Z)-octadecatrienoyl-CoA + malonyl-CoA + H(+) = (11Z,14Z,17Z)-3-oxoeicosatrienoyl-CoA + CO2 + CoA [RHEA:36523]
  (6Z,9Z,12Z,15Z)-octadecatetraenoyl-CoA + malonyl-CoA + H(+) = 3-oxo-(8Z,11Z,14Z,17Z)-eicosatetraenoyl-CoA + CO2 + CoA [RHEA:35391]
  (6Z,9Z,12Z)-octadecatrienoyl-CoA + malonyl-CoA + H(+) = 3-oxo-(8Z,11Z,14Z)-eicosatrienoyl-CoA + CO2 + CoA [RHEA:35379]
  (9Z)-hexadecenoyl-CoA + malonyl-CoA + H(+) = 3-oxo-(11Z)-octadecenoyl-CoA + CO2 + CoA [RHEA:39675]
  (11Z)-octadecenoyl-CoA + malonyl-CoA + H(+) = 3-oxo-(13Z)-eicosenoyl-CoA + CO2 + CoA [RHEA:39679]
